Asparagine biosynthesis

Organism: Amborella trichopoda
Source: Plant Reactome R-ATR-1119553; GO: obsolete L-asparagine biosynthetic process from oxaloacetate (GO:0019266)

Inferred computationally, by protein orthology, from the curated rice pathway; names of forms and residue numbers follow that pathway's proteins.

Part of: Amino acid biosynthesis

Steps (the source gives no order):

Step 1: Conversion of L-Glu to L-Asp
Reaction: L-Glu + OA -> L-Asp + 2OG
Location: plastid stroma
Catalyst: aspartate aminotransferase, L-aspartate:2-oxoglutarate transaminase activity (EC 2.6.1.1)
Where:
  L-Glu = L-glutamate(1-)
  OA = oxaloacetate(2-)
  L-Asp = L-aspartate(1-)
  2OG = 2-oxoglutarate(2-)
  aspartate aminotransferase = any of LOC18426621, ASP1, ASP5, AAT
Follows, from another pathway: Asparaginase (in Asparagine degradation I)

Step 2: Formation of L-Asn catalyzed by asparagine synthase
Reaction: L-Gln + L-Asp + ATP + H2O -> PPi + L-Glu + L-Asn + AMP
Location: cytosol
Catalyst: LOC18423831, asparagine synthase (glutamine-hydrolyzing) activity (EC 6.3.5.4)
Where:
  L-Gln = L-glutamine zwitterion
  L-Asn = L-asparagine zwitterion
Follows, from another pathway: Aspartate aminotransferase (in Aspartate biosynthesis I)

Step 3: Formation of L-Asn catalyzed by aspartate-ammonia ligase
Reaction: L-Asp + NH3 + ATP -> PPi + L-Asn + AMP
Location: cytosol
Catalyst: LOC18423831, aspartate-ammonia ligase activity (EC 6.3.1.1)

Participating genes (5): AAT, ASP1, ASP5, LOC18423831, LOC18426621